# Phytohormone action > signalling peptides > NCRP (non-cysteine-rich-peptide) category > PNP-peptide activity

Organism: Arabidopsis thaliana
Source: MapMan bin assignment (MapMan store resource 532)

Phytohormone action > signalling peptides > NCRP (non-cysteine-rich-peptide) category > PNP-peptide activity > PNP precursor polypeptide (2):
PNP-A AT4G30380

Phytohormone action > signalling peptides > NCRP (non-cysteine-rich-peptide) category > PNP-peptide activity > PNP peptide receptor (PNP-R) (7):
- AT1G33590 (Leucine-rich repeat (LRR) family protein)
- AT1G33600 (Leucine-rich repeat (LRR) family protein)
- AT1G33610 (Leucine-rich repeat (LRR) family protein)
- AT1G33612 (Leucine-rich repeat (LRR) family protein)
- AT1G33670 (Leucine-rich repeat (LRR) family protein)
- AT2G26380 (Leucine-rich repeat (LRR) family protein)
- AT5G23400 (Leucine-rich repeat (LRR) family protein)

Identifier: 11.10.1.12
Parent bin: Phytohormone action > signalling peptides > NCRP (non-cysteine-rich-peptide) category
Child terms with annotated genes: Phytohormone action > signalling peptides > NCRP (non-cysteine-rich-peptide) category > PNP-peptide activity > PNP precursor polypeptide (2); Phytohormone action > signalling peptides > NCRP (non-cysteine-rich-peptide) category > PNP-peptide activity > PNP peptide receptor (PNP-R) (7)
